Purine nucleoside salvage in Martelella lutilitoris

Class: Purine metabolism. Proteins placed by automatic annotation (unreviewed entries).

Other members. Genes: FF124_05410 (A0A5C4JSY5)
